# Vesicle trafficking > Golgi-ER retrograde trafficking > Coat protein I (COPI) coatomer machinery > coat protein complex > cargo adaptor F-subcomplex > subunit zeta

Organism: Zoysia japonica ssp. nagirizaki
Source: MapMan bin assignment (PLAZA 5.0)

Genes assigned to this bin (4):
- Zjn_sc00012.1.g06370.1.sm.mkhc
- Zjn_sc00025.1.g04290.1.sm.mkhc
- Zjn_sc00190.1.g00100.1.sm.mkhc
- Zjn_sc00330.1.g00020.1.am.mkhc

Identifier: 22.2.1.1.4.4
Parent bin: Vesicle trafficking > Golgi-ER retrograde trafficking > Coat protein I (COPI) coatomer machinery > coat protein complex > cargo adaptor F-subcomplex
